Biotin biosynthesis in Ectopseudomonas oleovorans

Class: Cofactor biosynthesis. Proteins placed by automatic annotation (unreviewed entries).

Sub-pathway: 7,8-diaminononanoate from 8-amino-7-oxononanoate (SAM route)
Step 1 of 1: adenosylmethionine--8-amino-7-oxononanoate transaminase (EC 2.6.1.62). Genes: bioA (DBO86_13845, A0A2T5PLA1)
  (8S)-8-amino-7-oxononanoate + S-adenosyl-L-methionine = S-adenosyl-4-methylsulfanyl-2-oxobutanoate + (7R,8S)-7,8-diammoniononanoate [RHEA:16861]

Sub-pathway: biotin from 7,8-diaminononanoate
Step 1 of 2: dethiobiotin synthase (EC 6.3.3.3). Genes: bioD (DBO86_12410, A0A2T5PM36)
  (7R,8S)-7,8-diammoniononanoate + CO2 + ATP = (4R,5S)-dethiobiotin + ADP + phosphate + 3 H(+) [RHEA:15805]
Step 2 of 2: biotin synthase (EC 2.8.1.6). Genes: bioB (DBO86_12430, A0A2T5PLY2)
  (4R,5S)-dethiobiotin + (sulfur carrier)-SH + 2 reduced [2Fe-2S]-[ferredoxin] + 2 S-adenosyl-L-methionine = (sulfur carrier)-H + biotin + 2 5'-deoxyadenosine + 2 L-methionine + 2 oxidized [2Fe-2S]-[ferredoxin] [RHEA:22060]

Not placed at a step:
Member: malonyl-[acyl-carrier protein] O-methyltransferase (EC 2.1.1.197). Genes: bioC (DBO86_12415, A0A2T5PM51)
  malonyl-[ACP] + S-adenosyl-L-methionine = malonyl-[ACP] methyl ester + S-adenosyl-L-homocysteine [RHEA:17105]
Member: 8-amino-7-oxononanoate synthase (EC 2.3.1.47). Genes: bioF (DBO86_12425, A0A2T5PM96)
  6-carboxyhexanoyl-[ACP] + L-alanine + H(+) = (8S)-8-amino-7-oxononanoate + holo-[ACP] + CO2 [RHEA:42288]
